A KEGG organism pathway
Organism: Ammonicoccus fulvus (Prokaryotes > Bacteria > Actinomycetota > Ammonicoccus)
The steps and any description are KEGG's general ones. This genome's genes are matched to them by orthology.

Reactions:
2-Hydroxy-2,4-pentadienoate => 4-Hydroxy-2-oxopentanoate. 2-Hydroxy-2,4-pentadienoate + H2O <=> 4-Hydroxy-2-oxopentanoate (R02601, EC 4.2.1.80). Catalysed by 2-keto-4-pentenoate hydratase: AADG42_07590; 2-oxopent-4-enoate/cis-2-oxohex-4-enoate hydratase: AADG42_17625.
4-Hydroxy-2-oxopentanoate => Pyruvate + Acetaldehyde. Acetaldehyde + Pyruvate <=> 4-Hydroxy-2-oxopentanoate (R00750, EC 4.1.3.39). Catalysed by 4-hydroxy 2-oxovalerate aldolase: dmpG (AADG42_07580).
Acetaldehyde => Acetyl-CoA. Acetaldehyde + CoA + NAD+ <=> Acetyl-CoA + NADH + H+ (R00228, EC 1.2.1.10). Catalysed by acetaldehyde dehydrogenase: AADG42_07585.
gamma-Oxalocrotonate => 2-Hydroxy-2,4-pentadienoate. gamma-Oxalocrotonate <=> 2-Hydroxy-2,4-pentadienoate + CO2 (R02602, EC 4.1.1.77). Catalysed by 2-oxo-3-hexenedioate decarboxylase: AADG42_07500.

Other genes on the map:
AADG42_01710
AADG42_07310

The pathway described above: Dioxin degradation - Ammonicoccus fulvus
KEGG pathway afuv00621
Class: Metabolism > Xenobiotics biodegradation and metabolism

Dioxins and dioxin-like compounds, including PCDDs, PCDFs and PCBs, are persistent organic pollutants (POPs) that are resistant to environmental degradation. However, POPs can be degraded by certain microorganisms with acquisition of a novel set of enzymes, such as biphenyl degradation by Paraburkholderia xenovorans LB400 involving four novel enzymes encoded in operon-like structures. DDT, another POP, and carbazol are also known to be degraded in similar pathways.
